Pathway: Valine, leucine and isoleucine biosynthesis - Paenibacillus spongiae
KEGG pathway pspn00290
Organism: Paenibacillus spongiae (Prokaryotes > Bacteria > Bacilli > Paenibacillus)
Derived from the reference map by orthology, which does not show that the pathway is active here.
Class: Metabolism > Amino acid metabolism

Valine/isoleucine biosynthesis, pyruvate => valine / 2-oxobutanoate => isoleucine (module M00019, complete in this genome)
Step 1: Pyruvate => (S)-2-Acetolactate. (S)-2-Acetolactate + CO2 <=> 2 Pyruvate (R00226, EC 2.2.1.6). Catalysed by acetolactate synthase I/II/III large subunit: ilvB (L1F29_06595), L1F29_24180, ilvB (L1F29_30335); acetolactate synthase I/III small subunit: ilvN (L1F29_06600), ilvN (L1F29_30330).
Step 2: (S)-2-Acetolactate <=> 3-Hydroxy-3-methyl-2-oxobutanoic acid (R05071, EC 1.1.1.86). Catalysed by ketol-acid reductoisomerase: ilvC (L1F29_06605).
Step 3: 3-Hydroxy-3-methyl-2-oxobutanoic acid <=> (R)-2,3-Dihydroxy-3-methylbutanoate. (R)-2,3-Dihydroxy-3-methylbutanoate + NADP+ <=> 3-Hydroxy-3-methyl-2-oxobutanoic acid + NADPH + H+ (R04440, EC 1.1.1.86). Catalysed by ketol-acid reductoisomerase: ilvC.
Alternative to steps 2-3: (S)-2-Acetolactate => (R)-2,3-Dihydroxy-3-methylbutanoate. (R)-2,3-Dihydroxy-3-methylbutanoate + NADP+ <=> (S)-2-Acetolactate + NADPH + H+ (R04439, EC 1.1.1.86). Catalysed by ketol-acid reductoisomerase: ilvC.
Step 4: (R)-2,3-Dihydroxy-3-methylbutanoate => 3-Methyl-2-oxobutanoic acid. (R)-2,3-Dihydroxy-3-methylbutanoate <=> 3-Methyl-2-oxobutanoic acid + H2O (R04441, EC 4.2.1.9). Catalysed by dihydroxy-acid dehydratase: ilvD (L1F29_09090), L1F29_16660.
Step 5: 3-Methyl-2-oxobutanoic acid => L-Valine. L-Valine + 2-Oxoglutarate <=> 3-Methyl-2-oxobutanoic acid + L-Glutamate (R01214, EC 2.6.1.42). Catalysed by branched-chain amino acid aminotransferase: L1F29_20130.
Step 6: New starting compound: 2-Oxobutanoate => (S)-2-Aceto-2-hydroxybutanoate. Pyruvate + 2-Oxobutanoate <=> (S)-2-Aceto-2-hydroxybutanoate + CO2 (R08648, EC 2.2.1.6). Catalysed by acetolactate synthase I/II/III large subunit: ilvB, L1F29_24180; acetolactate synthase I/III small subunit: ilvN.
Step 7: (S)-2-Aceto-2-hydroxybutanoate <=> (R)-3-Hydroxy-3-methyl-2-oxopentanoate (R05069, EC 1.1.1.86). Catalysed by ketol-acid reductoisomerase: ilvC.
Step 8: (R)-3-Hydroxy-3-methyl-2-oxopentanoate <=> (R)-2,3-Dihydroxy-3-methylpentanoate. (R)-2,3-Dihydroxy-3-methylpentanoate + NADP+ <=> (R)-3-Hydroxy-3-methyl-2-oxopentanoate + NADPH + H+ (R05068, EC 1.1.1.86). Catalysed by ketol-acid reductoisomerase: ilvC.
Step 9: (R)-2,3-Dihydroxy-3-methylpentanoate => (S)-3-Methyl-2-oxopentanoic acid. (R)-2,3-Dihydroxy-3-methylpentanoate <=> (S)-3-Methyl-2-oxopentanoic acid + H2O (R05070, EC 4.2.1.9). Catalysed by dihydroxy-acid dehydratase: ilvD, L1F29_16660.
Step 10: (S)-3-Methyl-2-oxopentanoic acid => L-Isoleucine. L-Isoleucine + 2-Oxoglutarate <=> (S)-3-Methyl-2-oxopentanoic acid + L-Glutamate (R02199, EC 2.6.1.42). Catalysed by branched-chain amino acid aminotransferase: L1F29_20130.

Leucine biosynthesis, 2-oxoisovalerate => 2-oxoisocaproate (module M00432, complete in this genome)
Step 1: 3-Methyl-2-oxobutanoic acid + Acetyl-CoA => alpha-Isopropylmalate. alpha-Isopropylmalate + CoA <=> Acetyl-CoA + 3-Methyl-2-oxobutanoic acid + H2O (R01213, EC 2.3.3.13). Catalysed by 2-isopropylmalate synthase: L1F29_04765, L1F29_06610, cimA (L1F29_21675).
Step 2: alpha-Isopropylmalate <=> (2R,3S)-3-Isopropylmalate. alpha-Isopropylmalate <=> 2-Isopropylmaleate + H2O (R03968, EC 4.2.1.33). Catalysed by 3-isopropylmalate/(R)-2-methylmalate dehydratase large subunit: leuC (L1F29_20370); 3-isopropylmalate/(R)-2-methylmalate dehydratase small subunit: leuD (L1F29_20365). Then: (2R,3S)-3-Isopropylmalate <=> 2-Isopropylmaleate + H2O (R04001, EC 4.2.1.33). Catalysed by 3-isopropylmalate/(R)-2-methylmalate dehydratase large subunit: leuC; 3-isopropylmalate/(R)-2-methylmalate dehydratase small subunit: leuD.
Step 3: (2R,3S)-3-Isopropylmalate => 4-Methyl-2-oxopentanoate. (2R,3S)-3-Isopropylmalate + NAD+ <=> (2S)-2-Isopropyl-3-oxosuccinate + NADH + H+ (R04426, EC 1.1.1.85). Catalysed by 3-isopropylmalate dehydrogenase: leuB (L1F29_06630). Then: 4-Methyl-2-oxopentanoate + CO2 <=> (2S)-2-Isopropyl-3-oxosuccinate (R01652). Non-enzymatic.

Isoleucine biosynthesis, pyruvate => 2-oxobutanoate (module M00535, partly present)
Step 1: Pyruvate => (R)-2-Methylmalate. Reaction R07399. No gene is listed for this step.
Step 2: (R)-2-Methylmalate => 2-Methylmaleate. (R)-2-Methylmalate <=> 2-Methylmaleate + H2O (R03896, EC 4.2.1.35). Catalysed by 3-isopropylmalate/(R)-2-methylmalate dehydratase large subunit: leuC; 3-isopropylmalate/(R)-2-methylmalate dehydratase small subunit: leuD.
Step 3: 2-Methylmaleate => D-erythro-3-Methylmalate. 2-Methylmaleate + H2O <=> D-erythro-3-Methylmalate (R03898, EC 4.2.1.35). Catalysed by 3-isopropylmalate/(R)-2-methylmalate dehydratase large subunit: leuC; 3-isopropylmalate/(R)-2-methylmalate dehydratase small subunit: leuD.
Step 4: D-erythro-3-Methylmalate => 2-Oxobutanoate. 2-Oxobutanoate + CO2 + NADH + H+ <=> D-erythro-3-Methylmalate + NAD+ (R00994, EC 1.1.1.85). Catalysed by 3-isopropylmalate dehydrogenase: leuB.

Further reactions
L-Threonine => 2-Oxobutanoate. L-Threonine <=> 2-Oxobutanoate + Ammonia (R00996, EC 4.3.1.19). Catalysed by threonine dehydratase: ilvA (L1F29_02960).
L-Leucine <=> 4-Methyl-2-oxopentanoate. L-Leucine + 2-Oxoglutarate <=> 4-Methyl-2-oxopentanoate + L-Glutamate (R01090, EC 2.6.1.42). Catalysed by branched-chain amino acid aminotransferase: L1F29_20130.

Modules complete in this genome
Valine/isoleucine biosynthesis, pyruvate => valine / 2-oxobutanoate => isoleucine (M00019)
Isoleucine biosynthesis, threonine => 2-oxobutanoate => isoleucine (M00570)
Leucine biosynthesis, 2-oxoisovalerate => 2-oxoisocaproate (M00432)
